Organism: Calamus simplicifolius
Source: MapMan bin assignment (PLAZA 5.0)

Component MAC5 (3):
CALSI_Maker00005914, CALSI_Maker00014340, CALSI_Maker00037912

Component Bud13 (1):
CALSI_Maker00039825

Component Prp17 (1):
CALSI_Maker00016831

Component SKIP/MAC6 (2):
CALSI_Maker00001241, CALSI_Maker00011744

Component MAC7 (1):
CALSI_Maker00041326

Component ISY1/MAC8 (1):
CALSI_Maker00032545

Component SYF1/MAC9 (2):
CALSI_Maker00005372, CALSI_Maker00047238

Component CRN/MAC10 (1):
CALSI_Maker00014047

Component SYF2 (1):
CALSI_Maker00013677

Component MOS2 (1):
CALSI_Maker00004193

Component Bud31 (2):
CALSI_Maker00036276, CALSI_Maker00044893

MapMan bin: RNA processing > pre-mRNA splicing > spliceosome-associated non-snRNP MOS4-associated complex (MAC) > associated components
Identifier: 16.2.5.2
Parent bin: RNA processing > pre-mRNA splicing > spliceosome-associated non-snRNP MOS4-associated complex (MAC)
Child terms with annotated genes: RNA processing > pre-mRNA splicing > spliceosome-associated non-snRNP MOS4-associated complex (MAC) > associated components > component MAC5 (3); RNA processing > pre-mRNA splicing > spliceosome-associated non-snRNP MOS4-associated complex (MAC) > associated components > component Bud13 (1); RNA processing > pre-mRNA splicing > spliceosome-associated non-snRNP MOS4-associated complex (MAC) > associated components > component Prp17 (1); RNA processing > pre-mRNA splicing > spliceosome-associated non-snRNP MOS4-associated complex (MAC) > associated components > component SKIP/MAC6 (2); RNA processing > pre-mRNA splicing > spliceosome-associated non-snRNP MOS4-associated complex (MAC) > associated components > component MAC7 (1); RNA processing > pre-mRNA splicing > spliceosome-associated non-snRNP MOS4-associated complex (MAC) > associated components > component ISY1/MAC8 (1); RNA processing > pre-mRNA splicing > spliceosome-associated non-snRNP MOS4-associated complex (MAC) > associated components > component SYF1/MAC9 (2); RNA processing > pre-mRNA splicing > spliceosome-associated non-snRNP MOS4-associated complex (MAC) > associated components > component CRN/MAC10 (1); RNA processing > pre-mRNA splicing > spliceosome-associated non-snRNP MOS4-associated complex (MAC) > associated components > component SYF2 (1); RNA processing > pre-mRNA splicing > spliceosome-associated non-snRNP MOS4-associated complex (MAC) > associated components > component MOS2 (1); RNA processing > pre-mRNA splicing > spliceosome-associated non-snRNP MOS4-associated complex (MAC) > associated components > component Bud31 (2)
